# Ribosome - Acidovorax radicis
KEGG pathway arad03010
Organism: Acidovorax radicis (Prokaryotes > Bacteria > Betaproteobacteria > Acidovorax)
Derived from the reference map by orthology, which does not show that the pathway is active here.
Class: Genetic Information Processing > Translation

[Genes]
- KI609_08500: 16S ribosomal RNA [K01977]
- KI609_19845: 16S ribosomal RNA [K01977]
- KI609_21045: 16S ribosomal RNA [K01977]
- KI609_21070: 16S ribosomal RNA [K01977]
- KI609_08515: 23S ribosomal RNA [K01980]
- KI609_19830: 23S ribosomal RNA [K01980]
- KI609_21030: 23S ribosomal RNA [K01980]
- KI609_21055: 23S ribosomal RNA [K01980]
- rrf (KI609_08520): 5S ribosomal RNA [K01985]
- rrf (KI609_19825): 5S ribosomal RNA [K01985]
- rrf (KI609_21025): 5S ribosomal RNA [K01985]
- rrf (KI609_21050): 5S ribosomal RNA [K01985]
- rpsA (KI609_10635): 30S ribosomal protein S1 [K02945]
- rpsB (KI609_08755): 30S ribosomal protein S2 [K02967]
- rpsC (KI609_01775): 30S ribosomal protein S3 [K02982]
- rpsD (KI609_20470): 30S ribosomal protein S4 [K02986]
- rpsE (KI609_20505): 30S ribosomal protein S5 [K02988]
- rpsF (KI609_07410): 30S ribosomal protein S6 [K02990]
- rpsG (KI609_01725): 30S ribosomal protein S7 [K02992]
- rpsH (KI609_20520): 30S ribosomal protein S8 [K02994]
- rpsI (KI609_19525): 30S ribosomal protein S9 [K02996]
- rpsJ (KI609_01740): 30S ribosomal protein S10 [K02946]
- rpsK (KI609_20475): 30S ribosomal protein S11 [K02948]
- rpsL (KI609_01720): 30S ribosomal protein S12 [K02950]
- rpsM (KI609_20480): 30S ribosomal protein S13 [K02952]
- rpsN (KI609_20525): 30S ribosomal protein S14 [K02954]
- rpsO (KI609_07615): 30S ribosomal protein S15 [K02956]
- rpsP (KI609_06370): 30S ribosomal protein S16 [K02959]
- rpsQ (KI609_01790): 30S ribosomal protein S17 [K02961]
- rpsR (KI609_07420): 30S ribosomal protein S18 [K02963]
- rpsS (KI609_01765): 30S ribosomal protein S19 [K02965]
- rpsT (KI609_17380): 30S ribosomal protein S20 [K02968]
- rpsU (KI609_16400): 30S ribosomal protein S21 [K02970]
- rplA (KI609_02020): 50S ribosomal protein L1 [K02863]
- rplB (KI609_01760): 50S ribosomal protein L2 [K02886]
- rplC (KI609_01745): 50S ribosomal protein L3 [K02906]
- rplD (KI609_01750): 50S ribosomal protein L4 [K02926]
- rplE (KI609_20530): 50S ribosomal protein L5 [K02931]
- rplF (KI609_20515): 50S ribosomal protein L6 [K02933]
- rplI (KI609_07425): 50S ribosomal protein L9 [K02939]
- rplJ (KI609_02025): 50S ribosomal protein L10 [K02864]
- rplK (KI609_02015): 50S ribosomal protein L11 [K02867]
- rplL (KI609_02030): 50S ribosomal protein L7/L12 [K02935]
- rplM (KI609_19530): 50S ribosomal protein L13 [K02871]
- rplN (KI609_20540): 50S ribosomal protein L14 [K02874]
- rplO (KI609_20495): 50S ribosomal protein L15 [K02876]
- rplP (KI609_01780): 50S ribosomal protein L16 [K02878]
- rplQ (KI609_20460): 50S ribosomal protein L17 [K02879]
- rplR (KI609_20510): 50S ribosomal protein L18 [K02881]
- rplS (KI609_06385): 50S ribosomal protein L19 [K02884]
- rplT (KI609_10185): 50S ribosomal protein L20 [K02887]
- rplU (KI609_18290): 50S ribosomal protein L21 [K02888]
- rplV (KI609_01770): 50S ribosomal protein L22 [K02890]
- rplW (KI609_01755): 50S ribosomal protein L23 [K02892]
- rplX (KI609_20535): 50S ribosomal protein L24 [K02895]
- KI609_18005: 50S ribosomal protein L25/general stress protein Ctc [K02897]
- rpmA (KI609_18285): 50S ribosomal protein L27 [K02899]
- rpmB (KI609_06285): 50S ribosomal protein L28 [K02902]
- rpmC (KI609_01785): 50S ribosomal protein L29 [K02904]
- rpmD (KI609_20500): 50S ribosomal protein L30 [K02907]
- KI609_08970: type B 50S ribosomal protein L31 [K02909]
- rpmF (KI609_06970): 50S ribosomal protein L32 [K02911]
- rpmG (KI609_06280): 50S ribosomal protein L33 [K02913]
- rpmH (KI609_22800): 50S ribosomal protein L34 [K02914]
- rpmI (KI609_10180): 50S ribosomal protein L35 [K02916]
- rpmJ (KI609_20485): 50S ribosomal protein L36 [K02919]
